D-ribose degradation in Mycobacterium kyorinense

Class: Carbohydrate metabolism. Proteins placed by automatic annotation (unreviewed entries).

Member: deoxyribokinase (EC 2.7.1.229). Genes: deoK (AWC14_25840, A0A1X1Y588)
  2-deoxy-D-ribose + ATP = 2-deoxy-D-ribose 5-phosphate + ADP + H(+) [RHEA:30871]
